Organism: Mus musculus (translated from human by orthology)
Evidence: text mining, prediction, high-throughput screens or automatic expansion of pathway diagrams; not curated as such by hand

Text-mined or predicted regulation:
Transcription factors without a cited paper, each regulates transcription of [this gene product]: Ctcf, Egr1, Fos, Foxa1, Gata3, Prdm14, Znf263 [PAZAR, DoRothEA confidence D]

Target: Dcaf12l2
Identifier: Q8BGW4
Protein name: DDB1- and CUL4-associated factor 12-like protein 2